Base-Excision Repair, AP Site Formation

Organism: Xenopus tropicalis
Source: Reactome R-XTR-73929; GO: base-excision repair, AP site formation (GO:0006285)

Inferred computationally, by protein orthology, from the curated human pathway; names of forms and residue numbers follow that pathway's proteins.

Evidence (PubMed): 11937636, 10583946

Parent pathway: Base Excision Repair
Sub-pathways:
- Depyrimidination
- Depurination

Participating genes (sub-pathways included) (30): LOC100485548, LOC100486672, LOC100486870, LOC100487067, LOC100487632, LOC100498553, LOC116407737, LOC116411633, LOC116411635, acd, h2ac13, h2ac17, h2ax.2, h2bc11, h2bc21, h4c3, mbd4, mpg, mutyh, neil1, neil3, nthl1, ogg1, pot1, smug1, tdg, terf1, terf2ip, tinf2, ung